L-valine biosynthesis in Candidatus Pantoea carbekii

Class: Amino-acid biosynthesis. Proteins placed by automatic annotation (unreviewed entries).

Sub-pathway: L-valine from pyruvate
Step 1 of 4: acetolactate synthase (EC 2.2.1.6). Genes: ilvI (HHS_04860, U3U2T6), HHS_04850 (U3U692)
  2 pyruvate + H(+) = (2S)-2-acetolactate + CO2 [RHEA:25249]
Step 2 of 4: ketol-acid reductoisomerase (NADP(+)) (EC 1.1.1.86); ketol-acid reductoisomerase [NAD(P)(+)] (EC 1.1.1.383). Genes: ilvC (HHS_02010, U3U244)
  (2R)-2,3-dihydroxy-3-methylbutanoate + NADP(+) = (2S)-2-acetolactate + NADPH + H(+) [RHEA:22068]
  (2R,3R)-2,3-dihydroxy-3-methylpentanoate + NADP(+) = (S)-2-ethyl-2-hydroxy-3-oxobutanoate + NADPH + H(+) [RHEA:13493]
Step 3 of 4: dihydroxy-acid dehydratase (EC 4.2.1.9). Genes: ilvD (HHS_01990, U3U7F4)
  (2R,3R)-2,3-dihydroxy-3-methylpentanoate = (S)-3-methyl-2-oxopentanoate + H2O [RHEA:27694]
  (2R)-2,3-dihydroxy-3-methylbutanoate = 3-methyl-2-oxobutanoate + H2O [RHEA:24809]
